Organism: Candidatus Rhabdochlamydia porcellionis 15C, genome GCF_015356815.2 (Chlamydiota); 2 of 4 orthologous groups of one pathway present.

- FhaC, Two-partner (type Vb) secretion system  protein, HlyB/FhaC/ShlB/HecB family (COG2831): RHAB15C_RS04175 (WP_194845388.1, 559 aa), RHAB15C_RS06600 (WP_194845131.1, 557 aa)
- TamB, Autotransporter translocation and assembly protein TamB (COG2911): RHAB15C_RS02895 (WP_194845737.1, 1176 aa)
Not found in this genome: Hia (COG5295), EstA (COG5571)

Pathway or system: Type V secretion system.
